Tyrosine Biosynthesis (PW294267)

Organism: Barnesiella intestinihominis YIT 11860
Category: Metabolic
Propagated by homology from PW000806

Summary:
Tyrosine is one of the amino acid used in protein synthesis. The tyrosine biosynthesis pathways is connected with the chorismate biosynthesis pathway. Chorismate biosynthesis produce the chorismate, which can further be converted to prephenate by T-protein. Combined with cofactor, NAD, prephenate has been further converted to 4-Hydroxyphenylpyruvic acid by T-protein with generated NADH and carbon dioxide. Tyrosine aminotransferase catalyzes 4-Hydroxyphenylpyruvic acid to tyrosine, and also converts glutamic acid to oxoglutaric acid. Tyrosine will be further catalyzed into various molecules such as 2-iminoacetate, p-Cresol, 5'Deoxyadenosine and L-Methionine; or it will be exported from cell via the lysine exporter.

Proteins:
Phospho-2-dehydro-3-deoxyheptonate aldolase

Genes in the diagram:
HMPREF9448_01321

Compounds and other labels in the diagram:
2-iminoacetate; 4-Hydroxyphenylpyruvic acid; 5'-Deoxyadenosine; Carbon dioxide; Chorismate; Hydrogen Ion; L-Glutamic acid; L-Methionine; L-Tyrosine; NAD; NADH; NADP; NADPH; O-Phosphotyrosine; Oxoglutaric acid; p-Cresol; Phosphate; Prephenate; Protein; S-Adenosylmethionine; Thiazole; Water